Organism: Streptococcus ovuberis. Proteins placed by automatic annotation (unreviewed entries).

Sub-pathway: UDP-N-acetyl-alpha-D-glucosamine from N-acetyl-alpha-D-glucosamine 1-phosphate
Step 1 of 1: UDP-N-acetylglucosamine diphosphorylase (EC 2.7.7.23); glucosamine-1-phosphate N-acetyltransferase (EC 2.3.1.157). Genes: glmU (HF992_02070, A0A7X6MWH1)
  N-acetyl-alpha-D-glucosamine 1-phosphate + UTP + H(+) = UDP-N-acetyl-alpha-D-glucosamine + diphosphate [RHEA:13509]
  alpha-D-glucosamine 1-phosphate + acetyl-CoA = N-acetyl-alpha-D-glucosamine 1-phosphate + CoA + H(+) [RHEA:13725]

Pathway: UDP-N-acetyl-alpha-D-glucosamine biosynthesis (nucleotide-sugar biosynthesis) in Streptococcus ovuberis.
